Target: Ppp2ca
Organism: Rattus norvegicus (translated from human by orthology)
Identifier: P63331
Protein name: Serine/threonine-protein phosphatase 2A catalytic subunit alpha isoform

Regulation collected from pathway and interaction resources:
1. Ppp2r1a activates Ppp2ca [BioGRID, DIP, HINT, HPRD, InnateDB, IntAct, Lit-BM-17, SIGNOR, Wang; PMID 21159657, 17529992, 19915589, 12370081, 16769727, 17055435, 17174897, 17274953, 17540176, 18394995, 18715871, 18782753, 18922469, 19156129, 19916524, 23752926, 24100351, 26496610, 27880917, 28330616, 29273778, 32315618, 33243860, 33633399, 33961781, 34762484, 35271311, 35924897, 36869814, 37761890, 38123684, 38150499, 38570683, 38582449, 8617797, 15761952, 17374643, 17632056, 19293187, 19818709, 22379092, 23443559, 24841198, 16039140]
2. Src (Proto-oncogene tyrosine-protein kinase Src) inhibits Ppp2ca [PhosphoSite, Reactome, SIGNOR, iPTMnet, phosphoELM; PMID 10978272, 12921784, 1325671, 16286244, 17303700, 17394530, 17635907, 18208556, 20558158, 21292165, 21554241, 21791414, 22299660, 22771321, 23222956, 23251465, 23436320, 23926298, 24395787, 24676687, 24997451, 25003662, 25726524, 25931585, 26378614, 27013170, 31992581, 32130916, 23796501]
3. Igbp1 (Immunoglobulin-binding protein 1) activates Ppp2ca [BioGRID, HINT, HPRD, HuRI, InnateDB, IntAct, KEGG, Lit-BM-17; PMID 10441131, 11371618, 18782753, 19156129, 23591866, 23892082, 26496610, 27880917, 28330616, 33961781, 35271311, 9647778, 21988832, 32296183, 16085932, 20092282, 21454489, 24145130, 24484909]
4. A0A8I5ZRC2 activates Ppp2ca [BioGRID, HINT, HPRD, IntAct, Lit-BM-17, SIGNOR, SPIKE, Wang; PMID 10675325, 1328865, 16456541, 17086192, 17174897, 18782753, 19156129, 19716788, 19915589, 21460856, 27880917, 28330616, 35271311, 35924897, 7592815, 11929880, 15380617, 8703017]
5. A0A8I6AVF8 inhibits Ppp2ca [HINT, HPRD, SIGNOR, Wang; PMID 1328247, 18782753, 18922469, 19156129, 19915589, 20711181, 26496610, 27880917, 28330616, 32950569, 35271311, 38123684, 19114990]
6. Akt1 (RAC-alpha serine/threonine-protein kinase) inhibits Ppp2ca [Adhesome, HINT, HPRD, IntAct, PhosphoPoint, SPIKE; PMID 11839802, 12637511, 16044149, 21159657, 18191226, 20186153, 26256536, 27563096, 11438723]
7. Ppme1 (Protein phosphatase methylesterase 1) inhibits Ppp2ca [HINT, SIGNOR; PMID 18394995, 18782753, 19156129, 24841198, 27880917, 28330616, 33961781, 35271311, 35924897]
8. Ppp2r1b activates Ppp2ca [HINT, HPRD, IntAct, SIGNOR, Wang; PMID 11313937, 12370081, 17540176, 18715871, 18782753, 19156129, 28330616, 35271311, 19114990]
9. Strn activates Ppp2ca [HINT, HPRD, IntAct, SIGNOR; PMID 18782753, 26496610, 28330616, 33961781, 35271311, 10681496, 29802198]
10. A6JJR8 acts on Ppp2ca [ACSN, InnateDB; PMID 11274345, 12738796, 15187187, 18039929, 15569672]
11. F1M6V8 activates Ppp2ca [HINT, SIGNOR; PMID 18782753, 26496610, 28330616, 35271311, 29802198]
12. Rps6kb1 (Ribosomal protein S6 kinase beta-1) acts on Ppp2ca [HPRD, PhosphoPoint, SPIKE; PMID 10200280, 11438723, 16109716, 16899564]
13. Cfl1 (Cofilin-1) inhibits Ppp2ca [Adhesome; PMID 11093160, 20133759, 8864841]
14. Mapk1 inhibits Ppp2ca [Adhesome, HPRD, PhosphoPoint; PMID 10592173, 12624094, 12840032]
15. Mid1 (E3 ubiquitin-protein ligase MID1) inhibits Ppp2ca [HINT, SIGNOR; PMID 22613722, 25207814, 11685209]
16. A6JHH9 inhibits Ppp2ca [HINT, HPRD, Lit-BM-17, SIGNOR, SPIKE; PMID 15897879, 9009195]
17. Jak2 (Tyrosine-protein kinase JAK2) inhibits (majority of sources) or activates Ppp2ca [HPRD, NetPath, PhosphoPoint, SPIKE, Wang; PMID 11440634, 7651724]
18. Lcmt1 activates Ppp2ca [HINT, SIGNOR; PMID 21292165, 18394995]
19. Prkca inhibits Ppp2ca [Adhesome; PMID 10592173, 9675027]
20. Set (Protein SET) inhibits Ppp2ca [HPRD, MPPI, SIGNOR; PMID 9353299, 21806989]
21. Setsip inhibits Ppp2ca [HPRD, MPPI, SIGNOR; PMID 9353299, 21806989]
22. Tiprl (TIP41-like protein) inhibits Ppp2ca [HINT, SPIKE; PMID 17384681, 23892082]
23. Vasp inhibits Ppp2ca [Adhesome; PMID 7656973, 8836115]
24. A0A0G2JZE6 activates Ppp2ca [SIGNOR; PMID 24726876]
25. A0A8I5ZXN2 acts on Ppp2ca [HPRD, PhosphoPoint; PMID 15761153]
26. Bcar1 inhibits Ppp2ca [Adhesome; PMID 11593413]
27. Cav1 inhibits Ppp2ca [Adhesome, Wang; PMID 14645548]
28. Cln8 (Protein CLN8) activates Ppp2ca [SIGNOR; PMID 30453012]
29. Mapk3 (Mitogen-activated protein kinase 3) acts on Ppp2ca [HPRD, PhosphoPoint; PMID 12624094]
30. Mpg inhibits Ppp2ca [SIGNOR; PMID 25207814]
31. Nedd9 inhibits Ppp2ca [Adhesome; PMID 16352661]
32. Pcsk7 (Proprotein convertase subtilisin/kexin type 7) activates Ppp2ca [SIGNOR; PMID 11259586]
33. Prkcd acts on Ppp2ca [HPRD, PhosphoPoint; PMID 11959144]
34. Signalling regulators without a cited paper, each acts on Ppp2ca: Cdk1 [PhosphoSite]; Insr [PhosphoSite, iPTMnet, phosphoELM]; Lck [PhosphoSite, Reactome, iPTMnet, phosphoELM]
35. Signalling regulators without a cited paper, each activates Ppp2ca: Egf [Wang]; Egfr [PhosphoSite, Wang, iPTMnet, phosphoELM]; Hat1, Kat7, Pofut1 [Cui2007, Wang]; Igf1, Igfbp1 [KEGG]; Rskr [PhosphoNetworks, Wang]; Tgfbr2 [KEGG, Wang]
36. Signalling regulators without a cited paper, each inhibits Ppp2ca: Mtor [Wang]; Ppp1r17 [KEGG]
37. Creb1 (Cyclic AMP-responsive element-binding protein 1) induces transcription of Ppp2ca [ExTRI, HOCOMOCO, JASPAR, NTNU.Curated, TRRUST, DoRothEA confidence A; PMID 17526027, 19155497, 19750005]
38. Ets1 induces transcription of Ppp2ca [ExTRI, NTNU.Curated; PMID 19750005]
39. Phosphorylation at Thr304 by Cdk1 [PhosphoSite]
40. Phosphorylation at Tyr307 by Src [PhosphoSite, Reactome, SIGNOR, phosphoELM; PMID 23796501]; Lyn [PhosphoSite]; Lck [PhosphoSite, Reactome, phosphoELM]; Insr [PhosphoSite, phosphoELM]; Egfr [PhosphoSite, phosphoELM]
41. Binding partners, no direction known: A0A0G2JWY9 [HINT, IntAct; PMID 19156129, 24126060, 33961781]; A6HJ62 [HPRD, NetPath, SPIKE; PMID 11440634]; A6HQK8 [Cui2007, Wang]; Ccng1 [HPRD, Wang; PMID 11956189]; Ccng2 [HPRD, SPIKE; PMID 11956189, 16189514]; Dvl1 [SPIKE; PMID 10644691]; Dvl3 [CancerCellMap, Cui2007, HPRD, SPIKE, Wang; PMID 10644691]; Etf1 [HPRD, Lit-BM-17; PMID 9003791]; Ikbkg [HINT, IntAct; PMID 16126728, 16129692]; Isyna1 [HPRD, SPIKE; PMID 16169070]; Jag2 [Cui2007, Wang]; Kiss1r [DOMINO, Lit-BM-17; PMID 18977201]; Mrps26 [HPRD, SPIKE; PMID 16169070]; Ppfia1 [Adhesome, HINT; PMID 18782753, 19156129, 26496610, 27880917, 28330616, 35271311]; Ppp2ca [HINT, NetPath; PMID 17174897, 29273778, 10644691, 18299321]; Ppp2cb [HINT, Wang; PMID 27880917, 35271311]; Ppp2r3b [HINT, Lit-BM-17, Wang; PMID 10629059, 18782753, 23752926, 27880917, 35271311]; Ppp2r5b [HINT, HPRD, IntAct, Lit-BM-17, SPIKE, Wang; PMID 16456541, 18782753, 27880917, 28330616, 33961781, 35271311, 7592815, 22379092, 8703017]; Ppp2r5d [HINT, Wang; PMID 18782753, 19156129, 26496610, 27880917, 28330616, 35271311, 38150499]; Ppp2r5e [HINT, HPRD, Wang; PMID 18782753, 19156129, 26496610, 27880917, 28330616, 35271311, 8703017]; Ptn [HPRD, SPIKE; PMID 16169070, 16713569]; Ptpa [HINT, Wang; PMID 19156129, 24100351, 25003389]; Rras [HPRD, SPIKE, Wang; PMID 17163575]; Sgo1 [HINT, HPRD, IntAct, SPIKE, Wang; PMID 16541025, 18716626, 19716788, 27880917, 28330616, 33961781, 35271311, 17145710]; Sgo2 [HINT, HPRD, SPIKE; PMID 16541025, 33961781, 17145710]; Smad4 [Cui2007, Wang]; Stat5b [HPRD, NetPath; PMID 11440634]; Strip1 [HINT, IntAct; PMID 18782753, 19156129, 25531779, 26496610, 28330616, 33633399, 33961781, 35271311]; Strn3 [BioGRID, HINT; PMID 10681496, 18782753, 26496610, 28330616, 33633399, 33961781, 35271311]; Trip13 [HPRD, HuRI, IntAct, SPIKE; PMID 16189514, 19060904, 32296183]
42. Binding partners, no direction known: Tsc2 [HPRD, InnateDB, SPIKE, Wang; PMID 17163575, 18487611]